AGORA2 Bacteroides uniformis ERR2230138: Citric acid cycle
Organism: Bacteroides uniformis ERR2230138
16 reactions and 14 genes.

1. aconitase (half-reaction A, Citrate hydro-lyase) (ACONTa), EC 4.2.1.3
   Citrate <=> cis-Aconitate + H2O  (cytosol)
   Genes: ERR2230138.contigs.RAST.CDS.3297 and unknown gene

2. aconitase (half-reaction B, Isocitrate hydro-lyase) (ACONTb), EC 4.2.1.3
   cis-Aconitate + H2O <=> Isocitrate  (cytosol)
   Genes: ERR2230138.contigs.RAST.CDS.3297 and unknown gene

3. isocitrate dehydrogenase NAD (ICDHx), EC 1.1.1.41
   Isocitrate + NAD+ <=> 2-Oxoglutarate + CO2 + NADH  (cytosol)

4. isocitrate dehydrogenase (NADP) (ICDHyr), EC 1.1.1.42
   Isocitrate + NADP+ <=> 2-Oxoglutarate + CO2 + NADPH  (cytosol)

5. 2-oxoglutarate synthase (rev) (OOR2r), EC 1.2.7.3
   CO2 + Reduced ferredoxin + Succinyl-CoA <=> 2-Oxoglutarate + CoA + Oxidized ferredoxin + H+  (cytosol)
   Genes: (ERR2230138.contigs.RAST.CDS.3514 or ERR2230138.contigs.RAST.CDS.2392) or ERR2230138.contigs.RAST.CDS.2395 or (ERR2230138.contigs.RAST.CDS.3513 or ERR2230138.contigs.RAST.CDS.2394) or ERR2230138.contigs.RAST.CDS.2391

6. Oxaloacetate synthase, reversible (OAASr), EC 2.3.3.1, 2.3.3.3, 4.1.3.7
   Citrate + CoA + H+ <=> Acetyl-CoA + H2O + Oxaloacetate  (cytosol)
   Genes: ERR2230138.contigs.RAST.CDS.3295

7. Malate Dehydrogenase (MDH), EC 1.1.1.299, 1.1.1.37
   L-malate + NAD+ <=> H+ + NADH + Oxaloacetate  (cytosol)
   Genes: ERR2230138.contigs.RAST.CDS.3826 or ERR2230138.contigs.RAST.CDS.926

8. phosphoenolpyruvate carboxykinase (PPCKr), EC 4.1.1.49
   ATP + Oxaloacetate <=> ADP + CO2 + Phosphoenolpyruvate  (cytosol)
   Genes: ERR2230138.contigs.RAST.CDS.3504

9. succinate dehyrdogenase (SUCD4), EC 1.3.99.1
   FADH2 + Ubiquinone-8 <=> FAD + Ubiquinol-8  (cytosol)
   Genes: ERR2230138.contigs.RAST.CDS.3413 and ERR2230138.contigs.RAST.CDS.3414

10. fumarate reductase (FRD2), EC 1.3.99.1
   Fumarate + Menaquinol 8 => Menaquinone 8 + Succinate  (cytosol)
   Genes: ERR2230138.contigs.RAST.CDS.3414 or (ERR2230138.contigs.RAST.CDS.3413 and ERR2230138.contigs.RAST.CDS.3414)

11. succinate dehydrogenase (SUCD1), EC 1.3.5.2
   FAD + Succinate <=> FADH2 + Fumarate  (cytosol)
   Genes: ERR2230138.contigs.RAST.CDS.3413 and ERR2230138.contigs.RAST.CDS.3414 and unknown gene

12. fumarate reductase (FRD3), EC 1.3.99.1
   2-Demethylmenaquinol 8 + Fumarate => 2-Demethylmenaquinone 8 + Succinate  (cytosol)
   Genes: ERR2230138.contigs.RAST.CDS.3414 or (ERR2230138.contigs.RAST.CDS.3413 and ERR2230138.contigs.RAST.CDS.3414)

13. succinate dehydrogenase (irreversible) (SUCDi), EC 1.3.5.2
   Ubiquinone-8 + Succinate => Fumarate + Ubiquinol-8  (cytosol)
   Genes: ERR2230138.contigs.RAST.CDS.3414 or (ERR2230138.contigs.RAST.CDS.3413 and ERR2230138.contigs.RAST.CDS.3414)

14. fumarate reductase (FRD7), EC 1.3.99.1
   Fumarate + Ubiquinol-8 => Ubiquinone-8 + Succinate  (cytosol)

15. succinyl-CoA synthetase (ADP-forming) (SUCOAS), EC 6.2.1.5
   ATP + CoA + Succinate <=> ADP + phosphate + Succinyl-CoA  (cytosol)

16. Fumarase (FUM), EC 4.2.1.2
   Fumarate + H2O <=> L-malate  (cytosol)
   Genes: ERR2230138.contigs.RAST.CDS.558